MapMan bin: Cell cycle organisation > germline development > gamete fusion > gamete interaction factor (EC1)
Species: Calamus simplicifolius
Database: MapMan bin assignment (PLAZA 5.0)
Identifier: 13.7.2.4
Parent bin: Cell cycle organisation > germline development > gamete fusion

Genes assigned to this bin (2):
- CALSI_Maker00019435
- CALSI_Maker00012558
